Pathway: Monobactam biosynthesis - Leptospira iowaensis
KEGG pathway liow00261
Organism: Leptospira iowaensis (Prokaryotes > Bacteria > Spirochaetota > Leptospira)
Genes are placed on KEGG's reference pathway by orthology. The organism may not use every step.
Only part of this genome's gene assignments is listed here.
Class: Metabolism > Biosynthesis of other secondary metabolites

Reactions
  Sulfate => Adenylyl sulfate. ATP + Sulfate <=> Diphosphate + Adenylyl sulfate (R00529, EC 2.7.7.4). Catalysed by sulfate adenylyltransferase subunit 2: cysD (AB3N60_05790).
  Pyruvate + L-Aspartate 4-semialdehyde => (2S,4S)-4-Hydroxy-2,3,4,5-tetrahydrodipicolinate. L-Aspartate 4-semialdehyde + Pyruvate <=> (2S,4S)-4-Hydroxy-2,3,4,5-tetrahydrodipicolinate + H2O (R10147, EC 4.3.3.7). Catalysed by 4-hydroxy-tetrahydrodipicolinate synthase: dapA (AB3N60_03525).
  (2S,4S)-4-Hydroxy-2,3,4,5-tetrahydrodipicolinate => 2,3,4,5-Tetrahydrodipicolinate. 2,3,4,5-Tetrahydrodipicolinate + NAD+ + H2O <=> (2S,4S)-4-Hydroxy-2,3,4,5-tetrahydrodipicolinate + NADH + H+ (R04198, EC 1.17.1.8). Catalysed by 4-hydroxy-tetrahydrodipicolinate reductase: dapB (AB3N60_03530).
  (2S,4S)-4-Hydroxy-2,3,4,5-tetrahydrodipicolinate => 2,3,4,5-Tetrahydrodipicolinate. 2,3,4,5-Tetrahydrodipicolinate + NADP+ + H2O <=> (2S,4S)-4-Hydroxy-2,3,4,5-tetrahydrodipicolinate + NADPH + H+ (R04199, EC 1.17.1.8). Catalysed by 4-hydroxy-tetrahydrodipicolinate reductase: dapB.

Other genes on the map
  asd (AB3N60_19010): aspartate-semialdehyde dehydrogenase [K00133; EC 1.2.1.11]
